Lysine biosynthesis - Candidatus Caldarchaeum subterraneum
KEGG pathway csu00300
Organism: Candidatus Caldarchaeum subterraneum (Prokaryotes > Archaea > Nitrososphaerota > Caldarchaeum)
The steps and any description are KEGG's general ones. This genome's genes are matched to them by orthology.
Class: Metabolism > Amino acid metabolism

## Lysine biosynthesis, mediated by LysW, 2-aminoadipate => lysine (module M00031, complete in this genome)
1) L-2-Aminoadipate => LysW-gamma-L-alpha-aminoadipate. L-2-Aminoadipate + alpha-Aminoadipate carrier protein LysW + ATP <=> LysW-gamma-L-alpha-aminoadipate + ADP + Orthophosphate (R09775, EC 6.3.2.43). Catalysed by [lysine-biosynthesis-protein LysW]---L-2-aminoadipate ligase: CSUB_C1306.
2) LysW-gamma-L-alpha-aminoadipate => LysW-gamma-L-alpha-aminoadipyl 6-phosphate. LysW-gamma-L-alpha-aminoadipate + ATP <=> LysW-gamma-L-alpha-aminoadipyl 6-phosphate + ADP (R09776, EC 2.7.2.17). Catalysed by [amino group carrier protein]-L-2-aminoadipate/L-glutamate 6-kinase: CSUB_C1304.
3) LysW-gamma-L-alpha-aminoadipyl 6-phosphate => LysW-gamma-L-alpha-aminoadipate 6-semialdehyde. LysW-gamma-L-alpha-aminoadipyl 6-phosphate + NADPH + H+ <=> LysW-gamma-L-alpha-aminoadipate 6-semialdehyde + NADP+ + Orthophosphate (R09777, EC 1.2.1.103). Catalysed by [amino group carrier protein]-6-phospho-L-2-aminoadipate/5-phospho-L-glutamate reductase: CSUB_C1303.
4) LysW-gamma-L-alpha-aminoadipate 6-semialdehyde => LysW-gamma-L-lysine. LysW-gamma-L-alpha-aminoadipate 6-semialdehyde + L-Glutamate <=> LysW-gamma-L-lysine + 2-Oxoglutarate (R09778, EC 2.6.1.118). Catalysed by [amino-group carrier protein]-gamma-(L-lysyl/L-ornithyl)-L-glutamate aminotransferase: CSUB_C1307.
5) LysW-gamma-L-lysine => L-Lysine. LysW-gamma-L-lysine + H2O <=> L-Lysine + alpha-Aminoadipate carrier protein LysW (R09779, EC 3.5.1.130). Catalysed by [amino group carrier protein]-lysine/ornithine hydrolase: CSUB_C1309.

## Further reactions
* L-Aspartate => 4-Phospho-L-aspartate. ATP + L-Aspartate <=> ADP + 4-Phospho-L-aspartate (R00480, EC 2.7.2.4). Catalysed by aspartate kinase: CSUB_C1181, CSUB_C1243.
* 4-Phospho-L-aspartate => L-Aspartate 4-semialdehyde. L-Aspartate 4-semialdehyde + Orthophosphate + NADP+ <=> 4-Phospho-L-aspartate + NADPH + H+ (R02291, EC 1.2.1.11). Catalysed by aspartate-semialdehyde dehydrogenase: CSUB_C0894.
* N-Succinyl-LL-2,6-diaminoheptanedioate => LL-2,6-Diaminoheptanedioate. N-Succinyl-LL-2,6-diaminoheptanedioate + H2O <=> Succinate + LL-2,6-Diaminoheptanedioate (R02734, EC 3.5.1.18). Catalysed by succinyl-diaminopimelate desuccinylase: CSUB_C0841.
* L-Homoserine <=> L-Aspartate 4-semialdehyde. L-Homoserine + NAD+ <=> L-Aspartate 4-semialdehyde + NADH + H+ (R01773, EC 1.1.1.3). Catalysed by homoserine dehydrogenase: CSUB_C1180.
* L-Homoserine <=> L-Aspartate 4-semialdehyde. L-Homoserine + NADP+ <=> L-Aspartate 4-semialdehyde + NADPH + H+ (R01775, EC 1.1.1.3). Catalysed by homoserine dehydrogenase: CSUB_C1180.

## Other genes on the map
* CSUB_C1305: lysine biosynthesis protein LysW [K05826]

## Modules complete in this genome
* Lysine biosynthesis, mediated by LysW, 2-aminoadipate => lysine (M00031)
